One subsystem of EMBL GEMs Marinomonas profundimaris D104, a genome-scale metabolic model of Marinomonas profundimaris D104: 43 reactions and 19 genes.
The model file names no subsystems; reactions are grouped by the subsystem or pathway that their identifiers have in BiGG, VMH, KEGG or MetaCyc, so a group may be only a fragment of its pathway.

1. Acyl-CoA dehydrogenase (butanoyl-CoA), EC 1.3.99.3
   Butanoyl-CoA + FAD <=> Crotonoyl-CoA + FADH2  (cytosol)
   Genes: WP_024024856.1

2. 3-hydroxyacyl-CoA dehydratase (3-hydroxybutanoyl-CoA), EC 4.2.1.55
   (S)-3-Hydroxybutanoyl-CoA <=> Crotonoyl-CoA + H2O  (cytosol)
   Genes: WP_024024849.1 or WP_024024914.1

3. Acyl-CoA dehydrogenase (hexanoyl-CoA), EC 1.3.99.3
   FAD + Hexanoyl-CoA (n-C6:0CoA) <=> FADH2 + Trans-Hex-2-enoyl-CoA  (cytosol)
   Genes: WP_024024856.1

4. 3-hydroxyacyl-CoA dehydratase (3-hydroxyhexanoyl-CoA), EC 4.2.1.74
   (S)-3-Hydroxyhexanoyl-CoA <=> H2O + Trans-Hex-2-enoyl-CoA  (cytosol)
   Genes: WP_024024849.1 or WP_024024914.1

5. Acyl-CoA dehydrogenase (octanoyl-CoA), EC 1.3.99.3
   FAD + Octanoyl-CoA (n-C8:0CoA) <=> FADH2 + Trans-Oct-2-enoyl-CoA  (cytosol)
   Genes: WP_024024856.1

6. 3-hydroxyacyl-CoA dehydratase (3-hydroxyoctanoyl-CoA), EC 4.2.1.74
   (S)-3-Hydroxyoctanoyl-CoA <=> H2O + Trans-Oct-2-enoyl-CoA  (cytosol)
   Genes: WP_024024849.1 or WP_024024914.1

7. Acyl-CoA dehydrogenase (dodecanoyl-CoA), EC 1.3.99.3
   Dodecanoyl-CoA (n-C12:0CoA) + FAD => Trans-Dodec-2-enoyl-CoA + FADH2  (cytosol)
   Genes: WP_024024856.1

8. 3-hydroxyacyl-CoA dehydratase (3-hydroxydodecanoyl-CoA), EC 4.2.1.74
   (S)-3-Hydroxydodecanoyl-CoA <=> Trans-Dodec-2-enoyl-CoA + H2O  (cytosol)
   Genes: WP_024024849.1 or WP_024024914.1

9. Acyl-CoA dehydrogenase (tetradecanoyl-CoA), EC 1.3.99.3
   FAD + Tetradecanoyl-CoA (n-C14:0CoA) <=> FADH2 + Trans-Tetradec-2-enoyl-CoA  (cytosol)
   Genes: WP_024024856.1

10. 3-cis-2-trans-enoyl-CoA isomerase, EC 5.3.3.8
   Tetradecenoyl-CoA (n-C14:1CoA) <=> Trans-Tetradec-2-enoyl-CoA  (cytosol)
   Genes: WP_024024914.1 or WP_036200828.1

11. 3-hydroxyacyl-CoA dehydratase (3-hydroxytetradecanoyl-CoA), EC 4.2.1.74
   (S)-3-Hydroxytetradecanoyl-CoA <=> H2O + Trans-Tetradec-2-enoyl-CoA  (cytosol)
   Genes: WP_024024849.1 or WP_024024914.1

12. Acyl-CoA dehydrogenase (octadecanoyl-CoA)
   FAD + Stearoyl-CoA (n-C18:0CoA) <=> FADH2 + Trans-Octadec-2-enoyl-CoA  (cytosol)
   Genes: WP_024024856.1

13. 3-cis-2-trans-enoyl-CoA isomerase, EC 5.3.3.8
   Octadecenoyl-CoA (n-C18:1CoA) <=> Trans-Octadec-2-enoyl-CoA  (cytosol)
   Genes: WP_024024914.1 or WP_036200828.1

14. 3-hydroxyacyl-CoA dehydratase (3-hydroxyoctadecanoyl-CoA), EC 4.2.1.134
   (S)-3-Hydroxyoctadecanoyl-CoA <=> H2O + Trans-Octadec-2-enoyl-CoA  (cytosol)
   Genes: WP_024024914.1

15. 3-cis-2-trans-enoyl-CoA isomerase, EC 5.3.3.8
   Hexadecenoyl-CoA (n-C16:1CoA) <=> Trans-Hexadec-2-enoyl-CoA  (cytosol)
   Genes: WP_024024914.1 or WP_036200828.1

16. Acyl-CoA dehydrogenase (hexadecanoyl-CoA), EC 1.3.99.3
   FAD + Palmitoyl-CoA (n-C16:0CoA) <=> FADH2 + Trans-Hexadec-2-enoyl-CoA  (cytosol)
   Genes: WP_024024856.1

17. 3-hydroxyacyl-CoA dehydratase (3-hydroxyhexadecanoyl-CoA), EC 4.2.1.74
   (S)-3-Hydroxyhexadecanoyl-CoA <=> H2O + Trans-Hexadec-2-enoyl-CoA  (cytosol)
   Genes: WP_024024849.1 or WP_024024914.1

18. 3-hydroxyacyl-CoA dehydratase (3-hydroxydecanoyl-CoA), EC 4.2.1.74
   (S)-3-Hydroxydecanoyl-CoA <=> Trans-Dec-2-enoyl-CoA + H2O  (cytosol)
   Genes: WP_024024849.1 or WP_024024914.1

19. Acyl-CoA dehydrogenase (decanoyl-CoA), EC 1.3.99.3
   Decanoyl-CoA (n-C10:0CoA) + FAD <=> Trans-Dec-2-enoyl-CoA + FADH2  (cytosol)
   Genes: WP_024024856.1

20. 3-hydroxyacyl-CoA dehydrogenase (acetoacetyl-CoA), EC 1.1.1.35
   (S)-3-Hydroxybutanoyl-CoA + NAD+ => Acetoacetyl-CoA + H+ + NADH  (cytosol)
   Genes: WP_024024849.1 or WP_024024913.1 or WP_036200828.1

21. Acetyl-CoA C-acetyltransferase, EC 2.3.1.9
   2 Acetyl-CoA <=> Acetoacetyl-CoA + CoA  (cytosol)
   Genes: WP_024024848.1 or WP_024024915.1 or WP_024024930.1

22. 3-ketoacyl-CoA thiolase, EC 2.3.1.9
   Acetoacetyl-CoA + CoA => 2 Acetyl-CoA  (cytosol)
   Genes: WP_024024848.1

23. Acetyl-CoA C-acyltransferase (butanoyl-CoA) (r), EC 2.3.1.9
   Acetyl-CoA + Butanoyl-CoA <=> 3-Oxohexanoyl-CoA + CoA  (cytosol)
   Genes: WP_024024848.1 or WP_024024915.1 or WP_024024930.1

24. Acetyl-CoA C-acyltransferase (hexanoyl-CoA) (r), EC 2.3.1.9
   Acetyl-CoA + Hexanoyl-CoA (n-C6:0CoA) <=> 3-Oxooctanoyl-CoA + CoA  (cytosol)
   Genes: WP_024024848.1 or WP_024024915.1

25. Acetyl-CoA C-acyltransferase (octanoyl-CoA) (r), EC 2.3.1.9
   Acetyl-CoA + Octanoyl-CoA (n-C8:0CoA) <=> 3-Oxodecanoyl-CoA + CoA  (cytosol)
   Genes: WP_024024848.1 or WP_024024915.1

26. Acetyl-CoA C-acyltransferase (dodecanoyl-CoA) (r), EC 2.3.1.9
   Acetyl-CoA + Dodecanoyl-CoA (n-C12:0CoA) <=> 3-Oxotetradecanoyl-CoA + CoA  (cytosol)
   Genes: WP_024024848.1 or WP_024024915.1

27. Acetyl-CoA C-acyltransferase (tetradecanoyl-CoA) (r), EC 2.3.1.9
   Acetyl-CoA + Tetradecanoyl-CoA (n-C14:0CoA) <=> 3-Oxohexadecanoyl-CoA + CoA  (cytosol)
   Genes: WP_024024848.1 or WP_024024915.1

28. Acetyl-CoA acyltransferase (hexadecanoyl-CoA), (r)
   3-Oxooctadecanoyl-CoA + CoA <=> Acetyl-CoA + Palmitoyl-CoA (n-C16:0CoA)  (cytosol)
   Genes: WP_024024848.1 or WP_024024915.1

29. Acetyl-CoA carboxylase, EC 6.4.1.2
   Acetyl-CoA + ATP + Bicarbonate => ADP + H+ + Malonyl-CoA + Phosphate  (cytosol)
   Genes: WP_024022715.1 and WP_024024876.1 and WP_024024877.1 and WP_024025161.1

30. Malonyl-CoA-ACP transacylase, EC 2.3.1.86
   Acyl carrier protein + Malonyl-CoA <=> CoA + Malonyl-[acyl-carrier protein]  (cytosol)
   Genes: WP_024025544.1 or (WP_024025542.1 and WP_024025544.1)

31. Beta-ketoacyl-ACP synthase, EC 2.3.1.86
   Acetyl-ACP + H+ + Malonyl-[acyl-carrier protein] => Acyl carrier protein + Acetoacetyl-ACP + CO2  (cytosol)
   Genes: WP_024023497.1 or WP_024024319.1 or WP_024025514.1 or WP_024025541.1

32. Acetyl-CoA ACP transacylase, EC 2.3.1.86
   Acyl carrier protein + Acetyl-CoA <=> Acetyl-ACP + CoA  (cytosol)
   Genes: WP_024023497.1 or WP_024024319.1 or WP_024025514.1 or (WP_024025514.1 and WP_024025542.1)

33. Beta-ketoacyl-ACP synthase (2), EC 2.3.1.180
   Acetyl-CoA + H+ + Malonyl-[acyl-carrier protein] => Acetoacetyl-ACP + CO2 + CoA  (cytosol)
   Genes: WP_024024319.1 or WP_024025514.1

34. 3-hydroxy-myristoyl-ACP synthesis
   Dodecanoyl-ACP (n-C12:0ACP) + 2 H+ + Malonyl-[acyl-carrier protein] + NADPH => (R)-3-Hydroxytetradecanoyl-[acyl-carrier protein] + Acyl carrier protein + CO2 + NADP+  (cytosol)
   Genes: WP_024025541.1 and WP_024025543.1

35. Malonyl-ACP decarboxylase, EC 4.1.1.87
   H+ + Malonyl-[acyl-carrier protein] => Acetyl-ACP + CO2  (cytosol)
   Genes: WP_024023497.1 or WP_024024319.1 or WP_024025514.1

36. 3-hydroxyacyl-CoA dehydrogenase (3-oxohexanoyl-CoA), EC 1.1.1.35
   (S)-3-Hydroxyhexanoyl-CoA + NAD+ => 3-Oxohexanoyl-CoA + H+ + NADH  (cytosol)
   Genes: WP_024024849.1 or WP_024024913.1 or WP_036200828.1

37. 3-hydroxyacyl-CoA dehydrogenase (3-oxooctanoyl-CoA), EC 1.1.1.35
   (S)-3-Hydroxyoctanoyl-CoA + NAD+ => 3-Oxooctanoyl-CoA + H+ + NADH  (cytosol)
   Genes: WP_024024849.1 or WP_024024913.1 or WP_036200828.1

38. 3-hydroxyacyl-CoA dehydrogenase (3-oxodecanoyl-CoA), EC 1.1.1.35
   (S)-3-Hydroxydecanoyl-CoA + NAD+ => 3-Oxodecanoyl-CoA + H+ + NADH  (cytosol)
   Genes: WP_024024849.1 or WP_024024913.1 or WP_036200828.1

39. 3-hydroxyacyl-CoA dehydrogenase (3-oxododecanoyl-CoA), EC 1.1.1.35
   (S)-3-Hydroxydodecanoyl-CoA + NAD+ => 3-Oxododecanoyl-CoA + H+ + NADH  (cytosol)
   Genes: WP_024024849.1 or WP_024024913.1 or WP_036200828.1

40. Acetyl-CoA C-acyltransferase (decanoyl-CoA) (r), EC 2.3.1.9
   3-Oxododecanoyl-CoA + CoA => Acetyl-CoA + Decanoyl-CoA (n-C10:0CoA)  (cytosol)
   Genes: WP_024024848.1 or WP_024024915.1

41. 3-hydroxyacyl-CoA dehydrogenase (3-oxotetradecanoyl-CoA), EC 1.1.1.35
   (S)-3-Hydroxytetradecanoyl-CoA + NAD+ => 3-Oxotetradecanoyl-CoA + H+ + NADH  (cytosol)
   Genes: WP_024024849.1 or WP_024024913.1 or WP_036200828.1

42. 3-hydroxyacyl-CoA dehydrogenase (3-oxohexadecanoyl-CoA), EC 1.1.1.35
   (S)-3-Hydroxyhexadecanoyl-CoA + NAD+ => 3-Oxohexadecanoyl-CoA + H+ + NADH  (cytosol)
   Genes: WP_024024849.1 or WP_024024913.1 or WP_036200828.1

43. 3-hydroxyacyl-CoA dehydrogenase (3-oxooctadecanoyl-CoA), EC 1.1.1.35
   (S)-3-Hydroxyoctadecanoyl-CoA + NAD+ => 3-Oxooctadecanoyl-CoA + H+ + NADH  (cytosol)
   Genes: WP_036200828.1

Subsystem: Membrane Lipid Metabolism